Organism: Thermoclostridium stercorarium sub stercorarium DSM 8532, genome GCF_000331995.1 (Clostridia); 11 of 18 orthologous groups of one pathway present.

- Pgi, Glucose-6-phosphate isomerase (COG0166; EC 5.3.1.9): CST_RS05170 (WP_169316009.1, 452 aa)
- PfkA, 6-phosphofructokinase, ATP- or PPi-dependent (COG0205; EC 2.7.1.11;EC 2.7.1.90): CST_RS03150 (WP_015358380.1, 416 aa), CST_RS07025 (WP_015359162.1, 323 aa), CST_RS09945 (WP_015359777.1, 363 aa)
- RbsK, 6-phosphofructokinase, ribokinase family (COG0524; EC 2.7.1.11): CST_RS03820 (WP_015358513.1, 366 aa), CST_RS11805 (WP_015360161.1, 357 aa)
- Fba, Fructose bisphosphate aldolase, class II (COG0191; EC 4.1.2.13): CST_RS04545 (WP_015358657.1, 313 aa)
- TpiA, Triosephosphate isomerase (COG0149; EC 5.3.1.1): CST_RS09720 (WP_015359731.1, 249 aa)
- GapA, Glyceraldehyde-3-phosphate dehydrogenase (COG0057; EC 1.2.1.12): CST_RS09730 (WP_015359733.1, 336 aa)
- Pgk, 3-phosphoglycerate kinase (COG0126; EC 2.7.2.3): CST_RS09725 (WP_015359732.1, 400 aa)
- GpmI, Phosphoglycerate mutase, BPG-independent (COG0696; EC 5.4.2.12): CST_RS09715 (WP_015359730.1, 546 aa)
- ApgM, Phosphoglycerate mutase, BPG-independent, archaeal type (COG3635; EC 5.4.2.12): CST_RS02945 (WP_015358342.1, 401 aa)
- Eno, Enolase (COG0148; EC 4.2.1.11): CST_RS10055 (WP_015359794.1, 438 aa)
- PykF, Pyruvate kinase (COG0469; EC 2.7.1.40): CST_RS10910 (WP_015359969.1, 587 aa)
Not found in this genome: Glk (COG0837), Hxk (COG5026), OxdD (COG2140), Pfk2 (COG4809), Fba1 (COG3588), FbaB (COG1830), GpmA (COG0588)

Pathway or system: Glycolysis.
